Tricarboxylic acid cycle in Orenia marismortui

Class: Carbohydrate metabolism. Proteins placed by automatic annotation (unreviewed entries).

Sub-pathway: isocitrate from oxaloacetate
Step 1 of 2: citrate synthase (unknown stereospecificity) (EC 2.3.3.16); citrate (Si)-synthase (EC 2.3.3.1). Genes: C7959_1025 (A0A4R8HQW6)
  oxaloacetate + acetyl-CoA + H2O = citrate + CoA + H(+) [RHEA:16845]

Not placed at a step:
Other members. Genes: C7959_101185 (A0A4R8HIG7)
